A KEGG organism pathway
Organism: Podospora anserina (Eukaryotes > Fungi > Ascomycetes > Sordariomycetes)
Derived from the reference map by orthology, which does not show that the pathway is active here.

[Reaction sequence 1]
1. L-Glutamate => 4-Aminobutanoate. L-Glutamate <=> 4-Aminobutanoate + CO2 (R00261, EC 4.1.1.15). Catalysed by glutamate decarboxylase: PODANSg1688, PODANSg6789.
2. 4-Aminobutanoate <=> Succinate semialdehyde. 4-Aminobutanoate + 2-Oxoglutarate <=> Succinate semialdehyde + L-Glutamate (R01648, EC 2.6.1.19). Catalysed by 4-aminobutyrate aminotransferase / (S)-3-amino-2-methylpropionate transaminase: PODANSg5164.
3. Succinate semialdehyde => Succinate. Succinate semialdehyde + NAD+ + H2O <=> Succinate + NADH + H+ (R00713, EC 1.2.1.16). Catalysed by succinate-semialdehyde dehydrogenase / glutarate-semialdehyde dehydrogenase: PODANSg09438. Alternatively: Succinate semialdehyde + NADP+ + H2O <=> Succinate + NADPH + H+ (R00714, EC 1.2.1.16, 1.2.1.79). Catalysed by succinate-semialdehyde dehydrogenase / glutarate-semialdehyde dehydrogenase: PODANSg09438.

[Further reactions]
* L-Glutamate <=> Ammonia + 2-Oxoglutarate. L-Glutamate + NAD+ + H2O <=> 2-Oxoglutarate + Ammonia + NADH + H+ (R00243, EC 1.4.1.2). Catalysed by glutamate dehydrogenase: PODANSg5013.
* L-Glutamine + 2-Oxoglutarate => L-Glutamate. 2 L-Glutamate + NAD+ <=> L-Glutamine + 2-Oxoglutarate + NADH + H+ (R00093, EC 1.4.1.14). Catalysed by glutamate synthase (NADH): PODANSg6535.
* L-Glutamate <=> Ammonia + 2-Oxoglutarate. L-Glutamate + NADP+ + H2O <=> 2-Oxoglutarate + Ammonia + NADPH + H+ (R00248, EC 1.4.1.4). Catalysed by glutamate dehydrogenase (NADP+): PODANSg8412.
* L-Glutamate => L-Glutamine. ATP + L-Glutamate + Ammonia <=> ADP + Orthophosphate + L-Glutamine (R00253, EC 6.3.1.2). Catalysed by glutamine synthetase: PODANSg4299, PODANSg8878, PODANS72p208.
* L-Glutamine => Ammonia + L-Glutamate. L-Glutamine + H2O <=> L-Glutamate + Ammonia (R00256, EC 6.3.5.5). Catalysed by carbamoyl-phosphate synthase: PODANSg7146; carbamoyl-phosphate synthase large subunit: PODANSg2038; carbamoyl-phosphate synthase small subunit: PODANSg7379; carbamoyl-phosphate synthase / aspartate carbamoyltransferase: PODANSg7147.
* L-Glutamine => Carbamoyl phosphate. 2 ATP + L-Glutamine + HCO3- + H2O <=> 2 ADP + Orthophosphate + L-Glutamate + Carbamoyl phosphate (R00575, EC 6.3.5.5). Catalysed by carbamoyl-phosphate synthase: PODANSg7146; carbamoyl-phosphate synthase large subunit: PODANSg2038; carbamoyl-phosphate synthase small subunit: PODANSg7379; carbamoyl-phosphate synthase / aspartate carbamoyltransferase: PODANSg7147.
* 2-Oxoglutaramate => 2-Oxoglutarate. 2-Oxoglutaramate + H2O <=> 2-Oxoglutarate + Ammonia (R00269, EC 3.5.1.3). Catalysed by omega-amidase: PODANSg8880.
* L-Glutamine => D-Glucosamine 6-phosphate. L-Glutamine + D-Fructose 6-phosphate <=> L-Glutamate + D-Glucosamine 6-phosphate (R00768, EC 2.6.1.16). Catalysed by glutamine---fructose-6-phosphate transaminase (isomerizing): PODANSg4314.
* L-Glutamine => 5-Phosphoribosylamine. 5-Phosphoribosylamine + Diphosphate + L-Glutamate <=> L-Glutamine + 5-Phospho-alpha-D-ribose 1-diphosphate + H2O (R01072, EC 2.4.2.14). Catalysed by amidophosphoribosyltransferase: PODANSg8872.
* (S)-1-Pyrroline-5-carboxylate <=> L-Glutamate. (S)-1-Pyrroline-5-carboxylate + NAD+ + 2 H2O <=> L-Glutamate + NADH + H+ (R00707, EC 1.2.1.88). Catalysed by 1-pyrroline-5-carboxylate dehydrogenase: PODANSg5887.
* (S)-1-Pyrroline-5-carboxylate <=> L-Glutamate. (S)-1-Pyrroline-5-carboxylate + NADP+ + 2 H2O <=> L-Glutamate + NADPH + H+ (R00708, EC 1.2.1.88). Catalysed by 1-pyrroline-5-carboxylate dehydrogenase: PODANSg5887.
* L-Alanine <=> Pyruvate. L-Alanine + 2-Oxoglutarate <=> Pyruvate + L-Glutamate (R00258, EC 2.6.1.2). Catalysed by alanine transaminase: PODANSg3195.
* L-Alanine => Pyruvate. L-Alanine + Glyoxylate <=> Pyruvate + Glycine (R00369, EC 2.6.1.44). Catalysed by alanine-glyoxylate transaminase / serine-glyoxylate transaminase / serine-pyruvate transaminase: PODANSg6663.
* 2-Oxosuccinamate => Oxaloacetate. 2-Oxosuccinamate + H2O <=> Oxaloacetate + Ammonia (R00348, EC 3.5.1.3). Catalysed by omega-amidase: PODANSg8880.
* L-Aspartate <=> Oxaloacetate. L-Aspartate + 2-Oxoglutarate <=> Oxaloacetate + L-Glutamate (R00355, EC 2.6.1.1). Catalysed by aspartate aminotransferase, cytoplasmic: PODANSg463; aspartate aminotransferase, mitochondrial: PODANSg513.
* L-Asparagine => L-Aspartate. L-Asparagine + H2O <=> L-Aspartate + Ammonia (R00485, EC 3.5.1.1). Catalysed by L-asparaginase: PODANSg3690, PODANSg3292.
* L-Aspartate <=> L-Asparagine. ATP + L-Aspartate + L-Glutamine + H2O <=> AMP + Diphosphate + L-Asparagine + L-Glutamate (R00578, EC 6.3.5.4). Catalysed by asparagine synthase (glutamine-hydrolysing): PODANSg1125, PODANSg8830.
* L-Aspartate => N6-(1,2-Dicarboxyethyl)-AMP. GTP + IMP + L-Aspartate <=> GDP + Orthophosphate + N6-(1,2-Dicarboxyethyl)-AMP (R01135, EC 6.3.4.4). Catalysed by adenylosuccinate synthase: PODANSg5086.
* N6-(1,2-Dicarboxyethyl)-AMP => Fumarate. N6-(1,2-Dicarboxyethyl)-AMP <=> Fumarate + AMP (R01083, EC 4.3.2.2). Catalysed by adenylosuccinate lyase: PODANSg4832.
* L-Aspartate => N-Carbamoyl-L-aspartate. Carbamoyl phosphate + L-Aspartate <=> Orthophosphate + N-Carbamoyl-L-aspartate (R01397, EC 2.1.3.2). Catalysed by carbamoyl-phosphate synthase / aspartate carbamoyltransferase: PODANSg7147.
* L-Aspartate => N-(L-Arginino)succinate. ATP + L-Citrulline + L-Aspartate <=> AMP + Diphosphate + N-(L-Arginino)succinate (R01954, EC 6.3.4.5). Catalysed by argininosuccinate synthase: PODANSg6782.
* N-(L-Arginino)succinate => Fumarate. N-(L-Arginino)succinate <=> Fumarate + L-Arginine (R01086, EC 4.3.2.1). Catalysed by argininosuccinate lyase: PODANSg610.

This pathway is Alanine, aspartate and glutamate metabolism - Podospora anserina.
KEGG pathway pan00250
Class: Metabolism > Amino acid metabolism

[Modules complete in this genome]
* GABA (gamma-Aminobutyrate) shunt (M00027)
